Target: Pycr1
Organism: Mus musculus (translated from human by orthology)
Identifier: Q922W5
Protein name: Pyrroline-5-carboxylate reductase 1, mitochondrial

Regulation collected from pathway and interaction resources:
- Signalling regulators without a cited paper, each acts on Pycr1: Cdk2 [HPRD, PhosphoSite, iPTMnet]
- Signalling regulators without a cited paper, each activates Pycr1: Npr2 [Wang]
- Phosphorylation at Ser301 by Cdk2 [PhosphoSite]
- Binding partners, no direction known: Pycr1 [HINT, IntAct; PMID 16730026, 2722838, 28258219, 33109600, 36713721, 38411104]